Pentose phosphate pathway in [Mycoplasma] sp. CAG:877 (metagenomic species pangenome msp_1141)
Subsystem of Gut microbiome atlas model msp_1141, a genome-scale metabolic model of [Mycoplasma] sp. CAG:877 (metagenomic species pangenome msp_1141). It holds 11 reactions.
The model file names no subsystems; reactions are grouped by the subsystem or pathway that their identifiers have in BiGG, VMH, KEGG or MetaCyc, so a group may be only a fragment of its pathway.

reaction | equation | compartment | EC | gene rule | PMID
ATP:D-ribose 5-phosphotransferase | ATP + D-Ribose => ADP + ribose-5-phosphate | cytosol | 2.7.1.15 | - | -
ATP:D-ribose-5-phosphate pyrophosphotransferase | ATP + ribose-5-phosphate => AMP + PRPP | cytosol | 2.7.6.1 | - | -
D-Ribose-5-phosphate ketol-isomerase | ribose-5-phosphate <=> D-Ribulose5-phosphate | cytosol | 5.3.1.6 | - | -
D-Ribulose-5-phosphate 3-epimerase | D-Ribulose5-phosphate <=> D-Xylulose5-phosphate | cytosol | 5.1.3.1 | - | -
D-Xylulose 5-phosphate D-glyceraldehyde-3-phosphate-lyase | Phosphate + H+ + D-Xylulose5-phosphate => H2O + Glyceraldehyde3-phosphate + Acetylphosphate | cytosol | 4.1.2.9 | - | -
Sedoheptulose-7-phosphate:D-glyceraldehyde-3-phosphate | Glyceraldehyde3-phosphate + Sedoheptulose7-phosphate => ribose-5-phosphate + D-Xylulose5-phosphate | cytosol | 2.2.1.1 | - | -
D-Ribose 1,5-phosphomutase | Ribose 1-phosphate <=> ribose-5-phosphate | cytosol | 5.4.2.2, 5.4.2.7 | - | -
D-gluconate:NADP+ oxidoreductase | NADPH + H+ + 2-Dehydro-D-gluconate => NADP + GLCN | cytosol | 1.1.1.215 | - | -
2-Deoxy-D-ribose 1-phosphate 1,5-phosphomutase | deoxyribose-1-phosphate <=> deoxyribose-5-phosphate | cytosol | 5.4.2.7 | - | -
Deoxyribokinase | ADP + deoxyribose-5-phosphate <=> ATP + Thyminose | cytosol | 2.7.1.15 | - | -
glycerate kinase | ATP + Glycerate => ADP + 2-Phospho-D-glycerate | cytosol | 2.7.1.31 | - | -